Pyrimidine salvage in Arcticibacterium luteifluviistationis SM1504T

Genome GCF_003258705.1 (Bacteroidota); 8 of 11 orthologous groups present.

- Cdd, Cytidine deaminase (COG0295; EC 3.5.4.5): DJ013_RS11855 (WP_111372021.1, 157 aa)
- Upp, Uracil phosphoribosyltransferase (COG0035; EC 2.4.2.9): DJ013_RS07745 (WP_111371172.1, 214 aa)
- PyrR, Uracil phosphoribosyltransferase (COG2065; EC 2.4.2.9): DJ013_RS00265 (WP_111369810.1, 180 aa), DJ013_RS13195 (WP_111372263.1, 171 aa)
- Udk, Uridine kinase (COG0572; EC 2.7.1.48): DJ013_RS00150 (WP_111369792.1, 167 aa), DJ013_RS15445 (WP_111372848.1, 214 aa), DJ013_RS17950 (WP_111373318.1, 211 aa)
- NrdB, Ribonucleotide reductase beta subunit (COG0208; EC 1.17.4.1): DJ013_RS15240 (WP_111372811.1, 328 aa)
- NrdA, Ribonucleotide reductase alpha subunit (COG0209; EC 1.17.4.1): DJ013_RS15245 (WP_111372812.1, 825 aa)
- Tdk, Thymidine kinase (COG1435; EC 2.7.1.21): DJ013_RS06795 (WP_111370991.1, 201 aa)
- URH1, Pyrimidine-specific ribonucleoside hydrolase (COG1957; EC 3.2.2.8): DJ013_RS02270 (WP_111370165.1, 304 aa), DJ013_RS15005 (WP_111372766.1, 328 aa), DJ013_RS16210 (WP_111373000.1, 320 aa)
Not found in this genome: SsnA (COG0402), DeoA (COG0213), Udp (COG2820)
